Organism: Vaccinium macrocarpon
Source: MapMan bin assignment (PLAZA 5.0)

Genes assigned to this bin (1):
- vmacro03656

MapMan bin: Photosynthesis > photophosphorylation > chlororespiration > non-heme diiron quinol oxidase (PTOX)
Identifier: 1.1.8.2
Parent bin: Photosynthesis > photophosphorylation > chlororespiration
